Organism: Asparagus officinalis
Source: MapMan bin assignment (PLAZA 5.0)

Genes assigned to this bin (2):
- evm.TU.AsparagusV1_08.2283.V1.1
- evm.TU.AsparagusV1_06.1695.V1.1

MapMan bin: DNA damage response > mismatch repair (MMR) > MSH2-x mismatch repair heterodimer components > component MSH6
Identifier: 14.7.1.3
Parent bin: DNA damage response > mismatch repair (MMR) > MSH2-x mismatch repair heterodimer components
